A KEGG organism pathway
Organism: Roseomonas mucosa (Prokaryotes > Bacteria > Alphaproteobacteria > Roseomonas)
The steps and any description are KEGG's general ones. This genome's genes are matched to them by orthology.
Only part of this genome's gene assignments is listed here.

## Interactions and regulation (reference wiring, genes placed by orthology)
  Key: -> activation, -| inhibition, => induced expression, =| repressed expression, --- binding, -+- dissociation, ..> indirect effect, -/- lost interaction, ... state change.
  FOB66_03155 [ACSL]/FOB66_08240 [ACSL]/FOB66_20285 [ACSL] is linked to FOB66_21230 [rpfC] via cis-11-Methyl-2-dodecenoic acid
  FOB66_21225 [rpfF] is linked to FOB66_21230 [rpfC] via cis-11-Methyl-2-dodecenoic acid
  FOB66_04360 [crp]/FOB66_22205 [crp] => FOB66_12455 [zur]

## Genes
  ribA (FOB66_21195): GTP cyclohydrolase II [K01497; EC 3.5.4.25]
  FOB66_13890: 3-deoxy-7-phosphoheptulonate synthase class II [K01626; EC 2.5.1.54]
  FOB66_03155: AMP-binding protein [K01897; EC 6.2.1.3]
  FOB66_08240: AMP-binding protein [K01897; EC 6.2.1.3]
  FOB66_20285: long-chain fatty acid--CoA ligase [K01897; EC 6.2.1.3]
  FOB66_04085: branched-chain amino acid ABC transporter permease [K01997]
  FOB66_22665: ABC transporter permease [K01997]
  FOB66_04090: ABC transporter substrate-binding protein [K01999]
  FOB66_06300: branched-chain amino acid ABC transporter substrate-binding protein [K01999]
  FOB66_18200: ABC transporter substrate-binding protein [K01999]
  FOB66_20625: ABC transporter substrate-binding protein [K01999]
  FOB66_21050: ABC transporter substrate-binding protein [K01999]
  FOB66_07400: ABC transporter ATP-binding protein [K02031]
  FOB66_09995: ABC transporter ATP-binding protein [K02031]
  FOB66_12950: ABC transporter ATP-binding protein [K02031]
  FOB66_18970: ABC transporter ATP-binding protein [K02031]
  FOB66_11980: ABC transporter permease [K02034]
  FOB66_03925: ABC transporter substrate-binding protein [K02035]
  FOB66_04295: oligopeptide ABC transporter substrate-binding protein [K02035]
  FOB66_16870: ABC transporter substrate-binding protein [K02035]
  FOB66_20220: ABC transporter permease [K02053]
  FOB66_20995: extracellular solute-binding protein [K02055]
  FOB66_21470: extracellular solute-binding protein [K02055]
  secA (FOB66_14170): preprotein translocase subunit SecA [K03070; EC 7.4.2.8]
  secB (FOB66_20340): protein-export chaperone SecB [K03071]
  secE (FOB66_15505): preprotein translocase subunit SecE [K03073]
  secG (FOB66_10170): preprotein translocase subunit SecG [K03075]
  secY (FOB66_15320): preprotein translocase subunit SecY [K03076]
  FOB66_11540: signal recognition particle protein [K03106; EC 3.6.5.4]
  ftsY (FOB66_20960): signal recognition particle-docking protein FtsY [K03110]
  yajC (FOB66_10550): preprotein translocase subunit YajC [K03210]
  yidC (FOB66_09125): membrane protein insertase YidC [K03217]
  hfq (FOB66_10760): host factor-I protein [K03666]
  FOB66_15875: PhzF family phenazine biosynthesis protein [K06998; EC 5.3.3.17]
  trbL (FOB66_17880): P-type conjugative transfer protein TrbL [K07344]
  FOB66_12455: transcriptional repressor [K09823]
  FOB66_05340: DMT family transporter [K09936]
  FOB66_21230: response regulator [K10715; EC 2.7.13.3]
  FOB66_04360: Crp/Fnr family transcriptional regulator [K10914]
  FOB66_22205: Crp/Fnr family transcriptional regulator [K10914]
  FOB66_18780: antibiotic biosynthesis monooxygenase [K11530; EC 5.3.1.32]
  FOB66_08035: RibD family protein [K11752; EC 3.5.4.26, 1.1.1.193]
  ribD (FOB66_10405): bifunctional diaminohydroxyphosphoribosylaminopyrimidine deaminase/5-amino-6-(5-phosphoribosylamino)uracil reductase RibD [K11752; EC 3.5.4.26, 1.1.1.193]
  FOB66_22555: N-acyl homoserine lactonase family protein [K13075; EC 3.1.1.81]
  FOB66_21225: crotonase/enoyl-CoA hydratase family protein [K13816]
  trbJ (FOB66_17890): P-type conjugative transfer protein TrbJ [K20266]
  trbB (FOB66_17910): P-type conjugative transfer ATPase TrbB [K20527; EC 7.4.2.8]
  FOB66_17905: conjugal transfer protein TrbC [K20528]
  FOB66_17900: conjugal transfer protein [K20529]
  FOB66_17895: conjugal transfer protein TrbE [K20530; EC 7.4.2.8]
  FOB66_17875: conjugal transfer protein TrbF [K20531]
  trbG (FOB66_17870): P-type conjugative transfer protein TrbG [K20532]
  FOB66_17865: TrbI/VirB10 family protein [K20533]

Name of this pathway: Quorum sensing - Roseomonas mucosa
KEGG pathway rmuc02024
Class: Cellular Processes > Cellular community - prokaryotes
